Path2Models BMID000000141553: Butanoate metabolism
Organism: Thioalkalivibrio sp. (strain K90mix)
9 reactions and 15 genes.
The model assigns no subsystems; reactions are grouped by the KEGG pathway of their KEGG reaction, so a group may be only a fragment of its pathway. Arrows are two-way because the pipeline did not curate directions.

1. Succinate-semialdehyde:NAD+ oxidoreductase, EC 1.2.1.16, 1.2.1.24
   2 H(+) + NADH(2-) + succinate(2-) ⇌ 4-oxobutanoate + H2O + NAD(+)  (intracellular)
   Genes: TK90_2453

2. Succinate-semialdehyde:NADP+ oxidoreductase, EC 1.2.1.16, 1.2.1.79
   2 H(+) + succinate(2-) + NADPH ⇌ 4-oxobutanoate + H2O + NADP(+)  (intracellular)
   Genes: TK90_2453

3. R03545, EC 1.1.1.-
   H(+) + butanal + NADPH ⇌ butan-1-ol + NADP(+)  (intracellular)

4. butanal:NADP+ oxidoreductase (CoA-acylating), EC 1.2.1.10, 1.2.1.57
   H(+) + butanoyl-CoA + NADPH ⇌ butanal + CoA + NADP(+)  (intracellular)

5. Succinate:ubiquinone oxidoreductase, EC 1.3.5.1
   succinate(2-) + Ubiquinone ⇌ Ubiquinol + fumarate(2-)  (intracellular)
   Genes: TK90_1877 or TK90_1878 or TK90_1879 or TK90_1880

6. pyruvate:pyruvate acetaldehydetransferase (decarboxylating), EC 2.2.1.6, 4.1.3.18
   H(+) + 2 pyruvate ⇌ CO(2) + 2-acetyllactate  (intracellular)
   Genes: TK90_0036 or TK90_1781 or TK90_1782 or MetaCyc_GH8D_1825_MONOMER

7. 2-Acetolactate carboxy-lyase, EC 4.1.1.5
   H(+) + 2-acetyllactate ⇌ CO(2) + (R)-acetoin  (intracellular)
   Genes: TK90_2325 or MetaCyc_GH8D_2378_MONOMER

8. pyruvate:ferredoxin 2-oxidoreductase (CoA-acetylating), EC 1.2.7.-, 1.2.7.1
   H(+) + CO(2) + reduced ferredoxin + acetyl-CoA(4-) ⇌ CoA + oxidized ferredoxin + pyruvate  (intracellular)
   Genes: TK90_0351 or TK90_0352 or TK90_0353 or TK90_0550

9. Acetyl-CoA:formate C-acetyltransferase, EC 1.97.1.4, 2.3.1.54
   CoA + pyruvate ⇌ acetyl-CoA(4-) + formate  (intracellular)
   Genes: TK90_0351 or TK90_0352 or TK90_0353 or TK90_0550